One subsystem of EMBL GEMs Sinorhizobium meliloti 1021, a genome-scale metabolic model of Sinorhizobium meliloti 1021: 3 reactions and 1 gene.
The model file names no subsystems; reactions are grouped by the subsystem or pathway that their identifiers have in BiGG, VMH, KEGG or MetaCyc, so a group may be only a fragment of its pathway.

1. Mannase
   H2O + Mannotetraose => D-Mannose + Mannotriose (beta-1,4)  (cytosol)
   Genes: NP_386031.1

2. Mannase
   H2O + Mannotriose (beta-1,4) => D-Mannose + Mannobiose (beta-1,4)  (cytosol)
   Genes: NP_386031.1

3. Mannase
   H2O + Mannobiose (beta-1,4) => 2 D-Mannose  (cytosol)
   Genes: NP_386031.1

Subsystem: Mannan Metabolism